Vibrio cyclitrophicus 10N.286.49.B11
====================================

Carbohydrate-active enzymes of this genome, by CAZy family (locus or protein name [GenBank protein]).
Taxonomy ID: 47951
Lineage: cellular organisms; Bacteria; Pseudomonadati; Pseudomonadota; Gammaproteobacteria; Vibrionales; Vibrionaceae; Vibrio
Glycoside Hydrolases (GH) in 38 proteins; GlycosylTransferases (GT) in 33 proteins; Polysaccharide Lyases (PL) in 11 proteins; Carbohydrate Esterases (CE) in 3 proteins; Auxiliary Activitys (AA) in 1 proteins; Carbohydrate-Binding Modules (CBM) in 16 proteins

GH1 (2): BCU67_17320 [XNH61283.1]; BCU67_18575 [XNH61519.1]
GH2 (1): BCU67_05000 [XNH59605.1]
GH3 (1): BCU67_14010 (NagZ) [XNH58550.1]
GH9 (1): BCU67_04520 [XNH59513.1]
GH13 (5): BCU67_01795 [XNH59055.1]; BCU67_19620 [XNH60382.1]; BCU67_20005 [XNH60455.1]; BCU67_05280 (TreC) [XNH59658.1]; BCU67_18870 [XNH60240.1]
GH18+CBM5 (1): BCU67_17480 [XNH61312.1]
GH18+CBM5+CBM73 (1): BCU67_09945 [XNH57807.1]
GH20 (2): BCU67_12910 [XNH58362.1]; BCU67_04510 [XNH59511.1]
GH23 (5): BCU67_13950 [XNH58538.1]; BCU67_13980 (SltY) [XNH58544.1]; BCU67_03810 (MltC) [XNH59389.1]; BCU67_07215 [XNH60027.1]; BCU67_13410 (MltF) [XNH58439.1]
GH23+CBM50+CBM50+CBM50 (1): BCU67_05505 [XNH59702.1]
GH32 (1): BCU67_16995 [XNH61219.1]
GH36 (1): BCU67_04965 [XNH59598.1]
GH38 (1): BCU67_20895 (MngB) [XNH60616.1]
GH73 (1): BCU67_12695 (FlgJ) [XNH58321.1]
GH77 (1): BCU67_18975 (MalQ) [XNH60258.1]
GH94 (2): BCU67_17310 [XNH61281.1]; BCU67_04505 [XNH59510.1]
GH102 (1): BCU67_13325 (MltA) [XNH58424.1]
GH103 (1): BCU67_06065 [XNH59814.1]
GH116 (1): BCU67_17300 [XNH61279.1]
GHnc (2): BCU67_08965 [XNH57623.1]; BCU67_04275 [XNH59467.1]
GT1 (1): BCU67_14705 [XNH58681.1]
GT2 (10): BCU67_00615 [XNH58839.1]; BCU67_12020 [XNH58197.1]; BCU67_00745 (fragment) [XNH58863.1]; BCU67_07295 [XNH60043.1]; BCU67_09250 [XNH57679.1]; BCU67_00870 [XNH58888.1]; BCU67_12835 [XNH58347.1]; BCU67_10980 [XNH58000.1]; BCU67_00740 (fragment) [XNH58862.1]; BCU67_04940 [XNH59593.1]
GT4 (6): BCU67_09220 [XNH57673.1]; BCU67_09245 [XNH57678.1]; BCU67_00620 [XNH58840.1]; BCU67_00865 [XNH58887.1]; BCU67_00635 (fragment) [XNH58843.1]; BCU67_12025 [XNH58198.1]
GT5 (1): BCU67_06980 (GlgA) [XNH59985.1]
GT9 (1): BCU67_00890 [XNH58892.1]
GT19 (1): BCU67_05460 (LpxB) [XNH59693.1]
GT25 (2): BCU67_00820 [XNH58878.1]; BCU67_00900 [XNH58894.1]
GT28 (1): BCU67_14380 (MurG) [XNH58622.1]
GT30 (1): BCU67_00880 (WaaA) [XNH58890.1]
GT35 (1): BCU67_18970 [XNH60257.1]
GT51 (2): BCU67_04455 (MrcB) [XNH59500.1]; BCU67_02950 [XNH59247.1]
GT119 (2): BCU67_14385 (FtsW) [XNH58623.1]; BCU67_13170 (RodA) [XNH58394.1]
GT121 (2): BCU67_00815 [XNH58877.1]; BCU67_09225 [XNH57674.1]
GTnc (2): BCU67_21270 [XNH60677.1]; BCU67_09235 [XNH57676.1]
PL6 (1): BCU67_08150 [XNH57470.1]
PL7 (4): BCU67_22050 [XNH60826.1]; BCU67_20870 [XNH60612.1]; BCU67_08095 [XNH57460.1]; BCU67_13470 [XNH58450.1]
PL7+PL7 (1): BCU67_08075 [XNH57456.1]
PL15 (1): BCU67_08060 [XNH57454.1]
PL17 (3): BCU67_08000 [XNH57442.1]; BCU67_19345 [XNH60327.1]; BCU67_07995 [XNH57441.1]
CE4 (1): BCU67_17150 (PuuE) [XNH61249.1]
CE9 (1): BCU67_05845 (NagA) [XNH59770.1]
CE11 (1): BCU67_14355 (LpxC) [XNH58617.1]
AA10+CBM5 (1): BCU67_10120 [XNH57839.1]
CBM4+GH9 (1): BCU67_20455 [XNH60538.1]
CBM5+GH18+CBM5 (1): BCU67_20570 [XNH60556.1]
CBM5+GH19 (1): BCU67_13570 [XNH58469.1]
CBM32+PL7 (1): BCU67_08080 [XNH57457.1]
CBM41+CBM48+GH13 (1): BCU67_18865 (PulA) [XNH61589.1]
CBM48+GH13 (2): BCU67_18980 (GlgB) [XNH60259.1]; BCU67_18850 (GlgX) [XNH60237.1]
CBM50 (2): BCU67_04150 (NlpD) [XNH59454.1]; BCU67_01535 [XNH59004.1]
CBM50+CBM50+CBM50 (1): BCU67_00335 [XNH58804.1]